A KEGG organism pathway
Organism: Alligator mississippiensis (American alligator) (Eukaryotes > Animals > Reptiles > Crocodylia)
Derived from the reference map by orthology, which does not show that the pathway is active here.

Reaction sequence 1 (genes listed for only part of it):
(1) UDP-glucose <=> UDP-glucuronate. UDP-glucose + H2O + 2 NAD+ <=> UDP-glucuronate + 2 NADH + 2 H+ (R00286, EC 1.1.1.22). Catalysed by UDPglucose 6-dehydrogenase: UGDH (102573704).
(2) UDP-glucuronate <=> beta-D-Glucuronoside. UDP-glucuronate + ROH <=> UDP + beta-D-Glucuronoside (R01383, EC 2.4.1.17). Catalysed by glucuronosyltransferase: UGT1A1 (102558477), UGT2A3 (102568629).
(3) beta-D-Glucuronoside => D-Glucuronate. H2O + beta-D-Glucuronoside <=> D-Glucuronate + Alcohol (R01478, EC 3.2.1.31). Catalysed by beta-glucuronidase: GUSB (102576515); klotho: KL (102574456).
(4) D-Glucuronate <=> L-Gulonate. L-Gulonate + NADP+ <=> D-Glucuronate + NADPH + H+ (R01481, EC 1.1.1.2). Catalysed by alcohol dehydrogenase (NADP+): AKR1A1 (102560934).
(5) L-Gulonate <=> 3-Dehydro-L-gulonate. L-Gulonate + NAD+ <=> 3-Dehydro-L-gulonate + NADH + H+ (R02640, EC 1.1.1.45). Catalysed by L-gulonate 3-dehydrogenase: CRYL1 (102567690).
(6) 3-Dehydro-L-gulonate <=> L-Xylulose. Reaction R01905. No gene is listed for this step.
(7) L-Xylulose <=> Xylitol. Xylitol + NADP+ <=> L-Xylulose + NADPH + H+ (R01904, EC 1.1.1.10). Catalysed by L-xylulose reductase: DCXR (102563991).
(8) Xylitol <=> D-Xylulose. Xylitol + NAD+ <=> D-Xylulose + NADH + H+ (R01896, EC 1.1.1.14). Catalysed by L-iditol 2-dehydrogenase: SORD (102573919).
(9) D-Xylulose <=> D-Xylulose 5-phosphate. ATP + D-Xylulose <=> ADP + D-Xylulose 5-phosphate (R01639, EC 2.7.1.17). Catalysed by xylulokinase: XYLB (102568186).

Further reactions:
D-Glucose 1-phosphate => UDP-glucose. UTP + D-Glucose 1-phosphate <=> Diphosphate + UDP-glucose (R00289, EC 2.7.7.9). Catalysed by UTP--glucose-1-phosphate uridylyltransferase: UGP2 (102566296).
Xylitol <=> D-Xylose. Xylitol + NADP+ <=> D-Xylose + NADPH + H+ (R01431, EC 1.1.1.21). Catalysed by aldehyde reductase: 102567910, AKR1B1 (102569073).
D-Xylose => D-Xylonolactone. D-Xylose + NADP+ <=> D-Xylonolactone + NADPH + H+ (R01430, EC 1.1.1.179). Catalysed by dihydrodiol dehydrogenase / D-xylose 1-dehydrogenase (NADP): DHDH (102574630).
D-Ribulose 5-phosphate <=> D-Xylulose 5-phosphate (R01529, EC 5.1.3.1). Catalysed by ribulose-phosphate 3-epimerase: RPE (102562754).
D-Ribulose <=> D-Ribulose 5-phosphate. ATP + D-Ribulose <=> ADP + D-Ribulose 5-phosphate (R01526, EC 2.7.1.47). Catalysed by D-ribulokinase: FGGY (102566926).
L-Arabitol <=> L-Arabinose. L-Arabitol + NAD+ <=> L-Arabinose + NADH + H+ (R01758, EC 1.1.1.21). Catalysed by aldehyde reductase: 102567910, AKR1B1.
L-Arabitol <=> L-Arabinose. L-Arabitol + NADP+ <=> L-Arabinose + NADPH + H+ (R01759, EC 1.1.1.21). Catalysed by aldehyde reductase: 102567910, AKR1B1.
D-Ribitol 5-phosphate <=> CDP-ribitol. CTP + D-Ribitol 5-phosphate <=> Diphosphate + CDP-ribitol (R02921, EC 2.7.7.40). Catalysed by D-ribitol-5-phosphate cytidylyltransferase: CRPPA (102565024).

Name of this pathway: Pentose and glucuronate interconversions - Alligator mississippiensis (American alligator)
KEGG pathway amj00040
Class: Metabolism > Carbohydrate metabolism

Modules complete in this genome:
Ascorbate biosynthesis, animals, glucose-1P => ascorbate (M00129)
Glucuronate pathway (uronate pathway) (M00014)
